A KEGG organism pathway
Organism: Neomoorella humiferrea (Prokaryotes > Bacteria > Clostridia > Neomoorella)
Genes are placed on KEGG's reference pathway by orthology. The organism may not use every step.
Only part of this genome's gene assignments is listed here.

## Reactions
- Enzyme N6-(dihydrolipoyl)lysine => Enzyme N6-(lipoyl)lysine. Enzyme N6-(dihydrolipoyl)lysine + NAD+ <=> Enzyme N6-(lipoyl)lysine + NADH + H+ (R07618, EC 1.8.1.4). Catalysed by dihydrolipoyl dehydrogenase: lpd (MHLNE_17830).
- Cadaverine => 5-Aminopentanal. Cadaverine + 2-Oxoglutarate <=> 5-Aminopentanal + L-Glutamate (R12214, EC 2.6.1.82). Catalysed by putrescine aminotransferase: pigE_2 (MHLNE_18070).

This pathway is Lysine degradation - Neomoorella humiferrea.
KEGG pathway mhui00310
Class: Metabolism > Amino acid metabolism
